Organism: Albimonas pacifica. Proteins placed by automatic annotation (unreviewed entries).

Other members. Genes: SAMN05216258_11114 (A0A1I3MA96)

Pathway: nitrate reduction (assimilation) (nitrogen metabolism) in Albimonas pacifica.
